L-histidine biosynthesis in Gossypium barbadense

Class: Amino-acid biosynthesis. Proteins placed by automatic annotation (unreviewed entries).

Sub-pathway: L-histidine from 5-phospho-alpha-D-ribose 1-diphosphate
Step 1 of 9: ATP phosphoribosyltransferase (EC 2.4.2.17). Genes: ES319_A12G043500v1 (A0A2P5WA79), ES319_A04G159800v1 (A0A2P5XTB8), ES319_D12G046500v1 (A0A5J5NTX2), ES319_D04G203200v1 (A0A5J5RYD8)
  1-(5-phospho-beta-D-ribosyl)-ATP + diphosphate = 5-phospho-alpha-D-ribose 1-diphosphate + ATP [RHEA:18473]
Step 2 of 9: phosphoribosyl-ATP diphosphatase (EC 3.6.1.31). Genes: ES319_D12G087100v1 (A0A5J5NYJ3), ES319_D11G233900v1 (A0A5J5PE98), ES319_D09G059300v1 (A0A5J5Q4F5)
  1-(5-phospho-beta-D-ribosyl)-ATP + H2O = 1-(5-phospho-beta-D-ribosyl)-5'-AMP + diphosphate + H(+) [RHEA:22828]
Step 3 of 9: phosphoribosyl-AMP cyclohydrolase (EC 3.5.4.19). Genes: ES319_D13G172400v1 (A0A5J5NN05), ES319_D11G282600v1 (A0A5J5PG10), ES319_D07G173300v1 (A0A5J5QU02), ES319_D04G072000v1 (A0A5J5RSV4), ES319_D02G146800v1 (A0A5J5SDJ4), ES319_D01G170700v1 (A0A5J5SPI4)
  1-(5-phospho-beta-D-ribosyl)-5'-AMP + H2O = 1-(5-phospho-beta-D-ribosyl)-5-[(5-phospho-beta-D-ribosylamino)methylideneamino]imidazole-4-carboxamide [RHEA:20049]
Step 3 of 9: phosphoribosyl-AMP cyclohydrolase (EC 3.5.4.19); phosphoribosyl-ATP diphosphatase (EC 3.6.1.31). Genes: ES319_A09G054700v1 (A0A2P5YV63), ES319_D09G059300v1 (A0A5J5PZM3), ES319_D01G190400v1 (A0A5J5SW36)
  1-(5-phospho-beta-D-ribosyl)-5'-AMP + H2O = 1-(5-phospho-beta-D-ribosyl)-5-[(5-phospho-beta-D-ribosylamino)methylideneamino]imidazole-4-carboxamide [RHEA:20049]
  1-(5-phospho-beta-D-ribosyl)-ATP + H2O = 1-(5-phospho-beta-D-ribosyl)-5'-AMP + diphosphate + H(+) [RHEA:22828]
Step 4 of 9: 1-(5-phosphoribosyl)-5-[(5-phosphoribosylamino)methylideneamino]imidazole-4-carboxamide isomerase (EC 5.3.1.16). Genes: ES319_D04G114900v1 (A0A5J5RX09), ES319_A04G079600v1 (A0A5J5W6E9)
  1-(5-phospho-beta-D-ribosyl)-5-[(5-phospho-beta-D-ribosylamino)methylideneamino]imidazole-4-carboxamide = 5-[(5-phospho-1-deoxy-D-ribulos-1-ylimino)methylamino]-1-(5-phospho-beta-D-ribosyl)imidazole-4-carboxamide [RHEA:15469]
Step 5 of 9: imidazole glycerol-phosphate synthase (EC 4.3.2.10); glutaminase (EC 3.5.1.2). Genes: ES319_D11G075200v1 (A0A5J5P7S5), ES319_D10G209700v1 (A0A5J5PVF0), ES319_A11G075000v1 (A0A5J5TJL5), ES319_A10G193700v1 (A0A5J5U5A5)
  5-[(5-phospho-1-deoxy-D-ribulos-1-ylimino)methylamino]-1-(5-phospho-beta-D-ribosyl)imidazole-4-carboxamide + L-glutamine = D-erythro-1-(imidazol-4-yl)glycerol 3-phosphate + 5-amino-1-(5-phospho-beta-D-ribosyl)imidazole-4-carboxamide + L-glutamate + H(+) [RHEA:24793]
  L-glutamine + H2O = L-glutamate + NH4(+) [RHEA:15889]
Step 6 of 9: imidazoleglycerol-phosphate dehydratase (EC 4.2.1.19). Genes: ES319_D09G236000v1 (A0A5J5Q6J3), ES319_A09G230600v1 (A0A5J5UIB2)
  D-erythro-1-(imidazol-4-yl)glycerol 3-phosphate = 3-(imidazol-4-yl)-2-oxopropyl phosphate + H2O [RHEA:11040]
Step 8 of 9: histidinol-phosphatase (EC 3.1.3.15). Genes: ES319_D02G250000v1 (A0A5J5SHD1), ES319_A03G212000v1 (A0A5J5WIK3)
  L-histidinol phosphate + H2O = L-histidinol + phosphate [RHEA:14465]
Step 9 of 9: histidinol dehydrogenase (EC 1.1.1.23). Genes: ES319_D13G147300v1 (A0A5J5NLN8), ES319_A13G140300v1 (A0A5J5SZ03)
  L-histidinol + 2 NAD(+) + H2O = L-histidine + 2 NADH + 3 H(+) [RHEA:20641]
